Organism: Hypholoma sublateritium FD-334 SS-4. Proteins placed by automatic annotation (unreviewed entries).

Sub-pathway: (S)-malate from isocitrate
Step 2 of 2: malate synthase (EC 2.3.3.9). Genes: HYPSUDRAFT_205446 (A0A0D2KUJ2)
  glyoxylate + acetyl-CoA + H2O = (S)-malate + CoA + H(+) [RHEA:18181]

Pathway: glyoxylate cycle (carbohydrate metabolism) in Hypholoma sublateritium FD-334 SS-4.
